Polyketide sugar unit biosynthesis in Methanosaeta thermophila (strain DSM 6194 / PT)
Subsystem of Path2Models BMID000000140760, a genome-scale metabolic model of Methanosaeta thermophila (strain DSM 6194 / PT). It holds 4 reactions and 9 genes.
The model assigns no subsystems; reactions are grouped by the KEGG pathway of their KEGG reaction, so a group may be only a fragment of its pathway. Arrows are two-way because the pipeline did not curate directions.

1. dTDP-6-deoxy-L-talose:NADP+ 4-oxidoreductase (MNXR19172_i), EC 1.1.1.133, 1.1.1.134
   H(+) + dTDP-4-dehydro-6-deoxy-L-mannose(2-) + NADPH <-> NADP(+) + dTDP-6-deoxy-beta-L-mannose  (intracellular)
   Genes: rfbD [Mthe_0953] or MetaCyc_GHKI_984_MONOMER
   KEGG R02776, R02777

2. dTDP-4-dehydro-6-deoxy-D-glucose 3,5-epimerase (MNXR20325_i), EC 5.1.3.13
   dTDP-4-dehydro-6-deoxy-L-mannose(2-) <-> dTDP-4-dehydro-6-deoxy-alpha-D-glucose  (intracellular)
   Genes: rfbC [Mthe_0955] or MetaCyc_GHKI_986_MONOMER
   KEGG R06514

3. dTDPglucose 4,6-hydro-lyase (MNXR5009_i), EC 4.2.1.46
   H2O + dTDP-4-dehydro-6-deoxy-alpha-D-glucose <-> dTDP-alpha-D-glucose  (intracellular)
   Genes: rfbB [Mthe_0956] or MetaCyc_GHKI_987_MONOMER
   KEGG R06513

4. dTTP:alpha-D-glucose-1-phosphate thymidylyltransferase (MNXR31449_i), EC 2.7.7.24, 2.7.7.33
   H(+) + diphosphate(3-) + dTDP-alpha-D-glucose <-> H(+) + dTTP(3-) + alpha-D-glucose 1-phosphate(2-)  (intracellular)
   Genes: MTHE_RS04970 [Mthe_0954] or glmU [Mthe_1679] or MetaCyc_GHKI_985_MONOMER
   KEGG R02328

Genes: rfbD, MetaCyc_GHKI_984_MONOMER, rfbC, MetaCyc_GHKI_986_MONOMER, rfbB, MetaCyc_GHKI_987_MONOMER, MTHE_RS04970, glmU, MetaCyc_GHKI_985_MONOMER